Isopentenyl diphosphate biosynthesis via mevalonate pathway in Granulicatella adiacens ATCC 49175

Class: Isoprenoid biosynthesis. Proteins placed by automatic annotation (unreviewed entries).

Other members. Genes: mvk (HMPREF0444_1459, C8NHR4), mvaK (HMPREF0444_1461, C8NHR6)
